Carbon fixation in photosynthetic organisms in Shewanella carassii
Subsystem of 1987584.7 (emmamglass/ProbioticsAndWomensHealth), a genome-scale metabolic model of Shewanella carassii. It holds 4 reactions and 4 genes.
The model file names no subsystems; reactions are grouped by the subsystem or pathway that their identifiers have in BiGG, VMH, KEGG or MetaCyc, so a group may be only a fragment of its pathway.
Identifiers like salg:BS332_11975 are KEGG genes, often of other species, which seem to stand in for this genome's matching genes.

- D-fructose-6-phosphate + Glyceraldehyde3-phosphate ⇌ D-Xylulose5-phosphate + D-Erythrose4-phosphate in the cytosol. Transketolase, Putative (EC 2.2.1.1), encoded by salg:BS332_11975.
- Glycerone-phosphate + D-Erythrose4-phosphate ⇌ Sedoheptulose 1,7-bisphosphate in the cytosol. Sedoheptulose 1,7-Bisphosphate D-Glyceraldehyde-3-Phosphate-Lyase (EC 4.1.2.-, 4.1.2.13), encoded by salg:BS332_11990.
- 6-O-phosphonato-beta-D-fructofuranose + Phosphate → H2O + Acetylphosphate + D-Erythrose4-phosphate in the cytosol. D-fructose-6-phosphate D-erythrose-4-phosphate-lyase (adding phosphate, acetyl-phosphate-forming) (EC 4.1.2.22), encoded by salg:BS332_00950.
- ATP + D-Ribulose5-phosphate ⇌ D-Ribulose 1,5-bisphosphate + ADP + H+ in the cytosol. 5-phosphoribulose kinase (EC 2.7.1.19), encoded by salg:BS332_10740.